# LOC_Os03g20780 targets

Organism: Oryza sativa Japonica Group
Source: PlantRegMap
Method: promoter motif matches that lie in conserved elements or pass the FunTFBS conservation filter

Targets with a functional binding site (FunTFBS) (19):
LOC_Os02g45200, LOC_Os03g41150, LOC_Os04g38270, LOC_Os04g44560, LOC_Os04g45090, LOC_Os05g01520, LOC_Os05g05310, LOC_Os05g48700, LOC_Os06g11290, LOC_Os06g20740, LOC_Os06g39744, LOC_Os07g30610, LOC_Os07g32570, LOC_Os08g08900, LOC_Os08g19670, LOC_Os10g19040, LOC_Os12g01530, LOC_Os12g38940, LOC_Os12g38960

Targets with a motif in a conserved element (59):
LOC_Os04g06350, LOC_Os06g01480, LOC_Os09g28830, LOC_Os01g54050, LOC_Os10g07626, LOC_Os07g22760, LOC_Os02g51404, LOC_Os04g09590, LOC_Os12g42250, LOC_Os10g32760, LOC_Os04g44530, LOC_Os02g48850, LOC_Os07g42750, LOC_Os07g28930, LOC_Os06g29070, LOC_Os05g42350, LOC_Os08g06290, LOC_Os02g09760, LOC_Os01g34330, LOC_Os01g03400, LOC_Os01g51780, LOC_Os01g46260, LOC_Os09g22100, LOC_Os03g21960, LOC_Os02g03710,
LOC_Os04g37720, LOC_Os08g32000, LOC_Os03g53440, LOC_Os05g40420, LOC_Os12g39950, LOC_Os08g42360, LOC_Os03g20770, LOC_Os09g26380, LOC_Os10g07624, LOC_Os01g44050, LOC_Os04g49320, LOC_Os09g23540, LOC_Os07g12800, LOC_Os06g12170, LOC_Os02g04369, LOC_Os04g57400, LOC_Os04g18060, LOC_Os05g02490, LOC_Os12g39650, LOC_Os10g36610, LOC_Os04g57410, LOC_Os12g38150, LOC_Os07g03140, LOC_Os11g06590, LOC_Os01g57700,
LOC_Os10g40120, LOC_Os03g01610, LOC_Os03g43374, LOC_Os03g09970, LOC_Os07g26110, LOC_Os12g03240, LOC_Os02g26760, LOC_Os02g15660, LOC_Os05g34870

Family: EIL
